# Protein biosynthesis > ribosome biogenesis > large ribosomal subunit (LSU) > LSU proteome > component RPL35

Organism: Durio zibethinus
Source: MapMan bin assignment (PLAZA 5.0)

Genes assigned to this bin (8):
- Duzib093G1328
- Duzib106G0904
- Duzib106G1118
- Duzib114G0962
- Duzib128G0327
- Duzib150G0280
- Duzib168G0362
- Duzib170G0477

Identifier: 17.1.2.1.35
Parent bin: Protein biosynthesis > ribosome biogenesis > large ribosomal subunit (LSU) > LSU proteome
